Carbohydrate-active enzymes of one genome, by CAZy family (locus or protein name [GenBank protein]).
Glycoside Hydrolases (GH) in 37 proteins; GlycosylTransferases (GT) in 25 proteins; Carbohydrate Esterases (CE) in 2 proteins; Carbohydrate-Binding Modules (CBM) in 6 proteins

GH1 (4): LAE50_07235 [UAY48535.1]; LAE50_08355 [UAY48743.1]; LAE50_07275 [UAY48543.1]; LAE50_07220 [UAY48532.1]
GH2 (1): LAE50_03815 [UAY50000.1]
GH4 (1): LAE50_10170 [UAY49065.1]
GH8 (2): LAE50_00675 [UAY49484.1]; LAE50_07090 [UAY48510.1]
GH13 (4): LAE50_01025 [UAY49547.1]; LAE50_03890 (GtfA) [UAY50015.1]; LAE50_06160 [UAY50421.1]; LAE50_11220 [UAY49251.1]
GH25 (7): LAE50_02440 [UAY49789.1]; LAE50_05065 [UAY50224.1]; LAE50_04185 [UAY50062.1]; LAE50_05965 [UAY50387.1]; LAE50_05535 [UAY50310.1]; LAE50_11510 [UAY49299.1]; LAE50_08915 [UAY48849.1]
GH31 (2): LAE50_10835 [UAY49182.1]; LAE50_00840 [UAY49514.1]
GH32 (1): LAE50_01820 [UAY49691.1]
GH36 (1): LAE50_03885 [UAY50014.1]
GH38 (2): LAE50_10255 [UAY49079.1]; LAE50_10230 [UAY49075.1]
GH42 (1): LAE50_03830 [UAY50003.1]
GH65 (1): LAE50_11210 [UAY49249.1]
GH73 (3): LAE50_09400 [UAY48935.1]; LAE50_08120 [UAY48699.1]; LAE50_12300 [UAY50536.1]
GH125 (1): LAE50_10280 [UAY50496.1]
GH170 (3): LAE50_02620 [UAY49805.1]; LAE50_05100 [UAY50231.1]; LAE50_11415 [UAY49282.1]
GHnc (1): LAE50_04970 [UAY50206.1]
GT1 (2): LAE50_10425 (fragment) [UAY49109.1]; LAE50_10420 (fragment) [UAY49108.1]
GT2 (7): LAE50_00670 (fragment) [UAY50427.1]; LAE50_07095 [UAY48511.1]; LAE50_07680 [UAY48620.1]; LAE50_00765 [UAY49501.1]; LAE50_10390 (fragment) [UAY49103.1]; LAE50_10405 [UAY50497.1]; LAE50_10380 (fragment) [UAY49101.1]
GT4 (5): LAE50_02510 [UAY49792.1]; LAE50_09450 [UAY48943.1]; LAE50_10430 [UAY49110.1]; LAE50_02515 [UAY49793.1]; LAE50_10415 (fragment) [UAY49107.1]
GT8 (2): LAE50_01650 (fragment) [UAY49663.1]; LAE50_00500 [UAY49457.1]
GT26 (1): LAE50_09455 [UAY48944.1]
GT28 (1): LAE50_07570 (MurG) [UAY48599.1]
GT32 (1): LAE50_09415 [UAY48937.1]
GT51 (2): LAE50_02880 [UAY49849.1]; LAE50_05805 [UAY50359.1]
GT101 (2): LAE50_01710 (fragment) [UAY49672.1]; LAE50_01715 (fragment) [UAY49673.1]
GT119 (2): LAE50_07440 [UAY48574.1]; LAE50_07750 [UAY48634.1]
CE9 (2): LAE50_03655 (NagA) [UAY49977.1]; LAE50_00845 (NagA) [UAY49515.1]
CBM34+GH13 (1): LAE50_11215 [UAY49250.1]
CBM41+CBM48+GH13 (1): LAE50_04000 (PulA) [UAY50033.1]
CBM50 (3): LAE50_04975 [UAY50207.1]; LAE50_04910 [UAY50194.1]; LAE50_06510 [UAY48401.1]

The entry described above is Lactobacillus crispatus Lc116.